Organism: Botrimarina colliarenosi. Proteins placed by automatic annotation (unreviewed entries).

Sub-pathway: L-tryptophan from chorismate
Step 1 of 5: anthranilate synthase (EC 4.1.3.27). Genes: trpE (Pla108_01140, A0A5C6AIE0)
  chorismate + L-glutamine = anthranilate + pyruvate + L-glutamate + H(+) [RHEA:21732]
Step 2 of 5: anthranilate phosphoribosyltransferase (EC 2.4.2.18). Genes: trpD (Pla108_20810, A0A5C6AEU0)
  N-(5-phospho-beta-D-ribosyl)anthranilate + diphosphate = 5-phospho-alpha-D-ribose 1-diphosphate + anthranilate [RHEA:11768]
Step 3 of 5: phosphoribosylanthranilate isomerase (EC 5.3.1.24). Genes: trpF (Pla108_34560, A0A5C6A8F8)
  N-(5-phospho-beta-D-ribosyl)anthranilate = 1-(2-carboxyphenylamino)-1-deoxy-D-ribulose 5-phosphate [RHEA:21540]
Step 4 of 5: indole-3-glycerol-phosphate synthase (EC 4.1.1.48). Genes: trpC (Pla108_03370, A0A5C6AJ18)
  1-(2-carboxyphenylamino)-1-deoxy-D-ribulose 5-phosphate + H(+) = (1S,2R)-1-C-(indol-3-yl)glycerol 3-phosphate + CO2 + H2O [RHEA:23476]
Step 5 of 5: tryptophan synthase (EC 4.2.1.20). Genes: trpA (Pla108_09640, A0A5C6AKT9), trpB (Pla108_09620, A0A5C6AL83)
  (1S,2R)-1-C-(indol-3-yl)glycerol 3-phosphate + L-serine = D-glyceraldehyde 3-phosphate + L-tryptophan + H2O [RHEA:10532]

Pathway: L-tryptophan biosynthesis (amino-acid biosynthesis) in Botrimarina colliarenosi.
